DNA replication in Halomonas icarae

Class: Genetic information processing. Proteins placed by automatic annotation (unreviewed entries).

Member: ribonucleoside-diphosphate reductase (EC 1.17.4.1). Genes: nrdE (GRB80_10405, A0A7X4W1F8), nrdF (GRB80_10410, A0A7X5AMW1)
  a 2'-deoxyribonucleoside 5'-diphosphate + [thioredoxin]-disulfide + H2O = a ribonucleoside 5'-diphosphate + [thioredoxin]-dithiol [RHEA:23252]
